Path2Models BMID000000141282: Alanine, aspartate and glutamate metabolism
Organism: Neosartorya fischeri (strain ATCC 1020 / DSM 3700 / FGSC A1164 / NRRL 181)
29 reactions and 30 genes.
The model assigns no subsystems; reactions are grouped by the KEGG pathway of their KEGG reaction, so a group may be only a fragment of its pathway. Arrows are two-way because the pipeline did not curate directions.

reaction | equation | compartment | EC | gene rule | PMID
MNXR55597_i: 5-phosphoribosylamine:diphosphate phospho-alpha-D-ribosyltransferase (glutamate-amidating) | H2O + L-glutamine zwitterion + 5-phosphoribosyl diphosphate <=> diphosphate(3-) + 5-phosphonato-D-ribosylaminium(1-) + L-glutamate | intracellular | 2.4.2.14 | NFIA_050270 | -
MNXR33037_i: hydrogen-carbonate:L-glutamine amido-ligase (ADP-forming, carbamate-phosphorylating) | H2O + 2 ATP + L-glutamine zwitterion + bicarbonate <=> 2 H(+) + carbamoyl phosphate(2-) + 2 ADP + L-glutamate + phosphate | intracellular | 6.3.5.5 | cpa1 [NFIA_036340] or NFIA_057010 or NFIA_085480 | -
MNXR856_i: carbamoyl-phosphate:L-aspartate carbamoyltransferase | H(+) + N-carbamoyl-L-aspartate(2-) + phosphate <=> carbamoyl phosphate(2-) + L-aspartate(1-) | intracellular | 2.1.3.2 | NFIA_057010 | -
MNXR54990_i: IMP:L-aspartate ligase (GDP-forming) | H(+) + IMP(2-) + L-aspartate(1-) + GTP <=> 2 H(+) + GDP(2-) + N(6)-(1,2-dicarboxylatoethyl)-AMP(4-) + phosphate | intracellular | 6.3.4.4 | adB [NFIA_009950] | -
MNXR514_i: N6-(1,2-dicarboxyethyl)AMP AMP-lyase (fumarate-forming) | AMP + fumarate(2-) <=> N(6)-(1,2-dicarboxylatoethyl)-AMP(4-) | intracellular | 4.3.2.2 | ade13 [NFIA_087140] | -
MNXR33036_i: L-aspartate:L-glutamine amido-ligase (AMP-forming) | H2O + ATP + L-glutamine zwitterion + L-aspartate(1-) <=> H(+) + diphosphate(3-) + AMP + L-asparagine zwitterion + L-glutamate | intracellular | 6.3.5.4 | NFIA_109340 or NFIA_021840 or NFIA_081060 | -
MNXR842_i: L-Asparagine amidohydrolase | NH4(+) + L-aspartate(1-) <=> L-asparagine zwitterion + H2O | intracellular | 3.5.1.1, 3.5.1.38, 3.5.5.4 | NFIA_021840 or NFIA_081060 or NFIA_109340 | -
MNXR844_i: L-aspartate:ammonia ligase (AMP-forming) | H(+) + diphosphate(3-) + AMP + L-asparagine zwitterion <=> NH4(+) + ATP + L-aspartate(1-) | intracellular | 6.3.1.1, 6.3.5.4 | NFIA_021840 or NFIA_081060 or NFIA_109340 | -
MNXR32641_i: L-Aspartate:2-oxoglutarate aminotransferase | oxaloacetate + L-glutamate <=> 2-oxoglutarate + L-aspartate(1-) | intracellular | 2.6.1.1 | NFIA_085130 or NFIA_105660 or NFIA_053440 | -
MNXR32635_i: L-Alanine:2-oxoglutarate aminotransferase | pyruvate + L-glutamate <=> 2-oxoglutarate + L-alanine zwitterion | intracellular | 2.6.1.2 | NFIA_053440 or NFIA_016140 or NFIA_085130 or NFIA_105660 | -
MNXR31609_i: L-Glutamate:NADP+ oxidoreductase (transaminating) | H(+) + 2-oxoglutarate + L-glutamine zwitterion + NADPH <=> NADP(+) + 2 L-glutamate | intracellular | 1.4.1.13 | NFIA_017350 or NFIA_082760 or NFIA_109570 | -
MNXR31608_i: L-glutamate:NAD+ oxidoreductase (transaminating) | H(+) + NADH(2-) + 2-oxoglutarate + L-glutamine zwitterion <=> NAD(+) + 2 L-glutamate | intracellular | 1.4.1.14 | NFIA_017350 or NFIA_082760 or NFIA_109570 | -
MNXR32818_i: L-glutamate:NAD+ oxidoreductase (deaminating) | H2O + NAD(+) + L-glutamate <=> H(+) + NADH(2-) + NH4(+) + 2-oxoglutarate | intracellular | 1.4.1.2, 1.4.1.3, 1.4.1.4 | NFIA_082760 or NFIA_109570 or NFIA_017350 | -
MNXR33333_i: L-Glutamate:NADP+ oxidoreductase (deaminating) | H2O + NADP(+) + L-glutamate <=> H(+) + NH4(+) + 2-oxoglutarate + NADPH | intracellular | 1.4.1.13, 1.4.1.2, 1.4.1.3, 1.4.1.4 | NFIA_109570 or NFIA_017350 or NFIA_082760 | -
MNXR30569_i: 4-aminobutanoate:2-oxoglutarate aminotransferase | 4-oxobutanoate + L-glutamate <=> 4-aminobutanoate + 2-oxoglutarate | intracellular | 2.6.1.19 | gatA [NFIA_036430] | -
MNXR31600_i: L-glutamate 1-carboxy-lyase (4-aminobutanoate-forming) | H(+) + L-glutamate <=> CO(2) + 4-aminobutanoate | intracellular | 4.1.1.15, 4.1.1.19 | NFIA_059440 or NFIA_066140 or NFIA_098810 | -
MNXR22781_i: 4-aminobutyrate transaminase (pyruvate dependent) | 4-oxobutanoate + L-alanine zwitterion <=> 4-aminobutanoate + pyruvate | intracellular | 2.6.1.-, 2.6.1.96 | gatA [NFIA_036430] | -
MNXR574_i: L-Alanine:glyoxylate aminotransferase | pyruvate + glycine <=> L-alanine zwitterion + glyoxylate | intracellular | 2.6.1.44 | NFIA_016140 or NFIA_053440 | -
MNXR621_i: L-Alanine:NAD+ oxidoreductase (deaminating) | H2O + L-alanine zwitterion + NAD(+) <=> H(+) + NADH(2-) + NH4(+) + pyruvate | intracellular | 1.4.1.1 | NFIA_016140 or NFIA_053440 | -
MNXR4909_i: Succinate-semialdehyde:NAD+ oxidoreductase | 2 H(+) + NADH(2-) + succinate(2-) <=> 4-oxobutanoate + H2O + NAD(+) | intracellular | 1.2.1.16, 1.2.1.24 | NFIA_108010 | -
MNXR32068_i: (S)-1-pyrroline-5-carboxylate:NAD+ oxidoreductase | 2 H2O + (S)-1-pyrroline-5-carboxylate + NAD(+) <=> H(+) + NADH(2-) + L-glutamate | intracellular | 1.5.1.-, 1.5.1.12 | prnC [NFIA_054400] | -
MNXR32767_i: L-Glutamate:ammonia ligase (ADP-forming) | H(+) + L-glutamine zwitterion + ADP + phosphate <=> NH4(+) + ATP + L-glutamate | intracellular | 6.3.1.2 | NFIA_029700 or NFIA_050040 or NFIA_090620 or glnA [NFIA_103240] | -
MNXR32829_i: (S)-1-pyrroline-5-carboxylate:NADP+ oxidoreductase | 2 H2O + (S)-1-pyrroline-5-carboxylate + NADP(+) <=> H(+) + NADPH + L-glutamate | intracellular | 1.5.1.12 | prnC [NFIA_054400] | -
MNXR37162_i: L-glutamine:D-fructose-6-phosphate isomerase (deaminating) | L-glutamine zwitterion + beta-D-fructofuranose 6-phosphate(2-) <=> 2-ammonio-2-deoxy-D-glucopyranose 6-phosphate(1-) + L-glutamate | intracellular | 2.6.1.16 | gfa1 [NFIA_051960] or NFIA_096780 | -
MNXR32746_i: L-Glutamine amidohydrolase | H2O + L-glutamine zwitterion <=> NH4(+) + L-glutamate | intracellular | 1.4.1.13, 1.4.7.1, 3.5.1.2, 3.5.1.38, 4.3.3.6, 6.3.5.4, 6.3.5.5 | NFIA_029700 or NFIA_050040 or NFIA_090620 or glnA [NFIA_103240] | -
MNXR4910_i: Succinate-semialdehyde:NADP+ oxidoreductase | 2 H(+) + succinate(2-) + NADPH <=> 4-oxobutanoate + H2O + NADP(+) | intracellular | 1.2.1.16, 1.2.1.79 | NFIA_108010 | -
MNXR14595_i: L-alanine:oxaloacetate aminotransferase | pyruvate + L-aspartate(1-) <=> L-alanine zwitterion + oxaloacetate | intracellular | 2.6.1.12 | NFIA_016140 or NFIA_053440 | -
MNXR783_i: L-Citrulline:L-aspartate ligase (AMP-forming) | H(+) + diphosphate(3-) + AMP + (N(omega)-L-arginino)succinate(1-) <=> L-citrulline zwitterion + ATP + L-aspartate(1-) | intracellular | 6.3.4.5 | NFIA_081090 | -
MNXR782_i: 2-(Nomega-L-arginino)succinate arginine-lyase (fumarate-forming) | L-argininium(1+) + fumarate(2-) <=> (N(omega)-L-arginino)succinate(1-) | intracellular | 4.3.2.1 | NFIA_069370 | -

Genes: NFIA_050270, ade13, adB, cpa1, NFIA_057010, NFIA_085480, NFIA_109340, NFIA_021840, NFIA_081060, NFIA_085130, NFIA_105660, NFIA_053440, NFIA_081090, NFIA_069370, NFIA_016140, NFIA_108010, NFIA_017350, NFIA_082760, NFIA_109570, gatA, NFIA_059440, NFIA_066140, NFIA_098810, NFIA_029700, NFIA_050040, NFIA_090620, glnA, prnC, gfa1, NFIA_096780